Organism: Lactiplantibacillus garii. Proteins placed by automatic annotation (unreviewed entries).

Sub-pathway: L-threonine from L-aspartate
Step 1 of 5: aspartate kinase (EC 2.7.2.4). Genes: D1831_04075 (A0A3R8J8Q6), D1831_00880 (A0A3R8L3F1)
  L-aspartate + ATP = 4-phospho-L-aspartate + ADP [RHEA:23776]
Step 2 of 5: aspartate-semialdehyde dehydrogenase (EC 1.2.1.11). Genes: asd (D1831_09400, A0A3R8KDZ5), asd (D1831_01965, A0A3R8L337)
  L-aspartate 4-semialdehyde + phosphate + NADP(+) = 4-phospho-L-aspartate + NADPH + H(+) [RHEA:24284]
Step 3 of 5: homoserine dehydrogenase (EC 1.1.1.3). Genes: D1831_00655 (A0A3R8JAC9), D1831_02125 (A0A426DA59)
  L-homoserine + NADP(+) = L-aspartate 4-semialdehyde + NADPH + H(+) [RHEA:15761]
Step 4 of 5: homoserine kinase (EC 2.7.1.39). Genes: thrB (D1831_00650, A0A3R8KKY6)
  L-homoserine + ATP = O-phospho-L-homoserine + ADP + H(+) [RHEA:13985]

Pathway: L-threonine biosynthesis (amino-acid biosynthesis) in Lactiplantibacillus garii.
